S-adenosyl-L-methionine biosynthesis in Aurantiacibacter marinus

Class: Amino-acid biosynthesis. Proteins placed by automatic annotation (unreviewed entries).

Sub-pathway: S-adenosyl-L-methionine from L-methionine
Step 1 of 1: methionine adenosyltransferase (EC 2.5.1.6). Genes: metK (AAV99_05235, A0A0H0XSE8)
  L-methionine + ATP + H2O = S-adenosyl-L-methionine + phosphate + diphosphate [RHEA:21080]
